Organism: Tardibacter chloracetimidivorans. Proteins placed by automatic annotation (unreviewed entries).

Other members. Genes: BSL82_10640 (A0A1L3ZVQ9), BSL82_10800 (A0A1L3ZVS6)

Pathway: L-phenylalanine degradation (amino-acid degradation) in Tardibacter chloracetimidivorans.
